2529380.3 (emmamglass/ProbioticsAndWomensHealth): Nitrogen metabolism
Organism: Kosakonia quasisacchari
5 reactions and 17 genes.
The model file names no subsystems; reactions are grouped by the subsystem or pathway that their identifiers have in BiGG, VMH, KEGG or MetaCyc, so a group may be only a fragment of its pathway.
Identifiers like mmg:MTBMA_c01520 are KEGG genes, often of other species, which seem to stand in for this genome's matching genes.

reaction | equation | compartment | EC | gene rule | PMID
reduced ferredoxin:dinitrogen oxidoreductase (ATP-hydrolysing) | N2 + 8 Reducedferredoxin + 16 H2O + 16 ATP <=> 16 Phosphate + 2 NH3 + 8 Oxidizedferredoxin + H2 + 16 ADP + 6 H+ | cytosol | 1.18.6.1 | mmg:MTBMA_c01520 or ksa:C813_03820 or ksa:C813_03825 or enr:H650_03220 or ckn:Calkro_2120 | -
ATP:carbamate phosphotransferase | Carbamate + ATP <=> ADP + Carbamoylphosphate | cytosol | 2.7.2.2 | enr:H650_17985 or ksa:C813_11520 or ksa:C813_11515 or haxi:HAALTHF_04080n | -
ethylnitronate:oxygen 2-oxidoreductase (nitrite-forming) | Ethylnitronate + O2 + H+ + FMNH2 <=> H2O + FMN + Acetaldehyde + Nitrite | cytosol | 1.13.12.16 | abut:Ami103574_14870 or bao:BAMF_2926 or amij:EQM06_11510 | -
ammonium-hydroxide:NADP+ oxidoreductase | 3 NADH + 4 H+ + Nitrite => NH4OH + H2O + 3 NAD | cytosol | 1.7.1.4 | kpl:KPaMU14_09165 or enr:H650_09950 or enr:H650_13295 or ksa:C813_17310 | -
Hydroxylamine Reductase (Nadh) | Hydroxylamine + NADH + 2 H+ => H2O + NAD + NH3 | cytosol | 1.7.1.10, 1.7.99.1 | enr:H650_23215 | -

Genes: mmg:MTBMA_c01520, ksa:C813_03820, ksa:C813_03825, enr:H650_03220, ckn:Calkro_2120, enr:H650_17985, ksa:C813_11520, ksa:C813_11515, haxi:HAALTHF_04080n, kpl:KPaMU14_09165, enr:H650_09950, enr:H650_13295, ksa:C813_17310, abut:Ami103574_14870, bao:BAMF_2926, amij:EQM06_11510, enr:H650_23215